Pathway: Two-component system - Virgibacillus pantothenticus
KEGG pathway vpt02020
Organism: Virgibacillus pantothenticus (Prokaryotes > Bacteria > Bacilli > Virgibacillus)
Projected from a reference pathway through KEGG orthologs, so not all of it need apply to this organism.
Class: Environmental Information Processing > Signal transduction

Interactions and regulation (reference wiring, genes placed by orthology)
Key: -> activation, -| inhibition, => induced expression, =| repressed expression, --- binding, -+- dissociation, ..> indirect effect, -/- lost interaction, ... state change.
Orthophosphate is linked to KBP50_06290 [phoR] (relation type not given)
KBP50_06290 [phoR] -> KBP50_06285 [phoB1] (phosphorylation)
KBP50_19125 [cssR] => KBP50_04575 [degP]
KBP50_12180 [degS] -> KBP50_12175 [degU] (phosphorylation)
Bacitracin/Ramoplanin A2/Vancomycin is linked to KBP50_04890 [liaS]/KBP50_11665 [liaS] (relation type not given)
KBP50_04890 [liaS]/KBP50_11665 [liaS] -> KBP50_04895 [liaR]/KBP50_11660 [liaR] (phosphorylation)
KBP50_04895 [liaR]/KBP50_11660 [liaR] => KBP50_11680 [liaI]; KBP50_11675 [liaH]; KBP50_04890 [liaS]/KBP50_11665 [liaS]; KBP50_04895 [liaR]/KBP50_11660 [liaR]
Oxygen is linked to KBP50_08480 [resE] (relation type not given)
KBP50_08480 [resE] -> KBP50_08475 [resD] (phosphorylation)
KBP50_08475 [resD] => KBP50_10395 [COX15]
walK -> KBP50_21790 [vicR] (phosphorylation)
the complex of KBP50_09675 [cheA] + KBP50_12320 [mcp] group (KBP50_12320 [mcp], KBP50_14800 [mcp], KBP50_15270 [mcp], KBP50_15595 [mcp], KBP50_17595 [mcp], KBP50_18385 [mcp], KBP50_19840 [mcp], KBP50_20635 [mcp]) + KBP50_09670 [cheW] -> KBP50_09230 [cheY]/KBP50_09725 [cheY]; KBP50_09680 [cheB] (phosphorylation)
KBP50_09680 [cheB] -| KBP50_12320 [mcp] group (demethylation)
KBP50_08645 [cheR] -> KBP50_12320 [mcp] group (methylation)
KBP50_19030 [arlS] -> KBP50_19035 [arlR] (phosphorylation)
KBP50_17350 [nisK] -> KBP50_17355 [nisR] (phosphorylation)
KBP50_17355 [nisR] => KBP50_17350 [nisK]; KBP50_17355 [nisR]; KBP50_17370 [nisF]; KBP50_17365 [nisE]; KBP50_17360 [nisG]
KBP50_19915 [spo0F] -> KBP50_07235 [spo0B] (phosphorylation)
KBP50_07235 [spo0B] -> spo0A (phosphorylation)
Magnesium cation/Citrate is linked to KBP50_13760 [citS] (relation type not given)
KBP50_13760 [citS] -> KBP50_13755 [citT] (phosphorylation)
(S)-Malate is linked to KBP50_05310 [yufL] (relation type not given)
KBP50_05310 [yufL] -> KBP50_05305 [malR]
KBP50_05305 [malR] => KBP50_06220 [ME2]
KBP50_04470 [lytS]/KBP50_13035 [lytS] -> KBP50_04465 [lytT]/KBP50_13040 [lytT] (phosphorylation)
flgM -| KBP50_09655 [fliA]

Genes
KBP50_06290: PAS domain S-box protein [K07636; EC 2.7.13.3]
KBP50_06285: response regulator transcription factor [K07658]
KBP50_20615: PstS family phosphate ABC transporter substrate-binding protein [K02040]
KBP50_19125: response regulator transcription factor [K07770]
KBP50_04575: trypsin-like peptidase domain-containing protein [K04771; EC 3.4.21.107]
KBP50_17610: flagellin [K02406]
KBP50_09655: FliA/WhiG family RNA polymerase sigma factor [K02405]
motP (KBP50_06015): flagellar motor protein MotP [K02556]
KBP50_13740: tripartite tricarboxylate transporter permease [K07793]
KBP50_15830: tripartite tricarboxylate transporter permease [K07793]
KBP50_13745: tripartite tricarboxylate transporter TctB family protein [K07794]
KBP50_14900: tripartite tricarboxylate transporter TctB family protein [K07794]
KBP50_13750: tripartite tricarboxylate transporter substrate binding protein [K07795]
KBP50_14905: tripartite tricarboxylate transporter substrate binding protein [K07795]
KBP50_08480: HAMP domain-containing protein [K07651; EC 2.7.13.3]
KBP50_08475: response regulator transcription factor [K07775]
KBP50_10395: heme A synthase [K02259; EC 1.17.99.9]
walK (KBP50_21785): cell wall metabolism sensor histidine kinase WalK [K07652; EC 2.7.13.3]
KBP50_21790: response regulator transcription factor [K07668]
dnaA (KBP50_00005): chromosomal replication initiator protein DnaA [K02313]
KBP50_03535: sensor histidine kinase [K11633; EC 2.7.13.3]
KBP50_00255: D-alanyl-D-alanine carboxypeptidase family protein [K07260; EC 3.4.17.14]
KBP50_15980: M15 family metallopeptidase [K07260; EC 3.4.17.14]
KBP50_19030: HAMP domain-containing histidine kinase [K18940; EC 2.7.13.3]
KBP50_19035: response regulator transcription factor [K18941]
KBP50_17350: HAMP domain-containing histidine kinase [K20487; EC 2.7.13.3]
KBP50_17355: response regulator transcription factor [K20488]
KBP50_17370: lantibiotic protection ABC transporter ATP-binding subunit [K20490]
KBP50_17365: lantibiotic immunity ABC transporter MutE/EpiE family permease subunit [K20491]
KBP50_17360: hypothetical protein [K20492]
KBP50_05635: kinase-associated lipoprotein B [K06347]
KBP50_19915: response regulator [K02490]
KBP50_07235: Spo0B domain-containing protein [K06375; EC 2.7.-.-]
spo0A (KBP50_08190): sporulation transcription factor Spo0A [K07699]
KBP50_13760: sensor histidine kinase [K11637; EC 2.7.13.3]
KBP50_13755: response regulator [K11638]
KBP50_05310: GHKL domain-containing protein [K11614; EC 2.7.13.3]
KBP50_05305: response regulator [K11615]
KBP50_06220: NAD-dependent malic enzyme [K00027; EC 1.1.1.38]
KBP50_04470: histidine kinase [K07704; EC 2.7.13.3]
KBP50_13035: sensor histidine kinase [K07704; EC 2.7.13.3]
KBP50_04465: response regulator transcription factor [K07705]
KBP50_13040: response regulator transcription factor [K07705]
KBP50_06910: OFA family MFS transporter [K08177]
KBP50_02460: nitrate reductase subunit alpha [K00370; EC 1.7.5.1, 1.7.99.-]
narH (KBP50_02465): nitrate reductase subunit beta [K00371; EC 1.7.5.1, 1.7.99.-]
narI (KBP50_02475): respiratory nitrate reductase subunit gamma [K00374; EC 1.7.5.1, 1.7.99.-]
narJ (KBP50_02470): nitrate reductase molybdenum cofactor assembly chaperone [K00373]
csrA (KBP50_12105): carbon storage regulator CsrA [K03563]
KBP50_12180: histidine kinase [K07777; EC 2.7.13.3]
KBP50_12175: response regulator transcription factor [K07692]
KBP50_04890: sensor histidine kinase [K11617; EC 2.7.13.3]
KBP50_11665: sensor histidine kinase [K11617; EC 2.7.13.3]
KBP50_04895: response regulator transcription factor [K11618]
KBP50_11660: response regulator transcription factor [K11618]
KBP50_11680: flagellar basal body rod protein [K11619]
KBP50_11675: PspA/IM30 family protein [K11620]
KBP50_04885: cell wall-active antibiotics response protein [K11622]
KBP50_11670: cell wall-active antibiotics response protein [K11622]
KBP50_05160: P-II family nitrogen regulator [K04751]
glnA (KBP50_09315): type I glutamate--ammonia ligase [K01915; EC 6.3.1.2]
KBP50_19950: acetyl-CoA C-acetyltransferase [K00626; EC 2.3.1.9]
rpoN (KBP50_11840): RNA polymerase factor sigma-54 [K03092]
KBP50_08645: protein-glutamate O-methyltransferase CheR [K00575; EC 2.1.1.80]
KBP50_12320: methyl-accepting chemotaxis protein [K03406]
KBP50_14800: methyl-accepting chemotaxis protein [K03406]
KBP50_15270: methyl-accepting chemotaxis protein [K03406]
KBP50_15595: methyl-accepting chemotaxis protein [K03406]
KBP50_17595: CZB domain-containing protein [K03406]
KBP50_18385: methyl-accepting chemotaxis protein [K03406]
KBP50_19840: methyl-accepting chemotaxis protein [K03406]
KBP50_20635: methyl-accepting chemotaxis protein [K03406]
KBP50_09670: purine-binding chemotaxis protein CheW [K03408]
KBP50_09675: chemotaxis protein CheA [K03407; EC 2.7.13.3]
KBP50_09230: response regulator [K03413]
KBP50_09725: response regulator [K03413]
KBP50_09680: chemotaxis response regulator protein-glutamate methylesterase [K03412; EC 3.1.1.61, 3.5.1.44]
KBP50_11240: TRAP transporter substrate-binding protein [K11688]
KBP50_14400: TRAP transporter substrate-binding protein [K11688]
KBP50_20750: TRAP transporter substrate-binding protein [K11688]
KBP50_11235: TRAP transporter small permease [K11689]
KBP50_14395: TRAP transporter small permease [K11689]
KBP50_20745: TRAP transporter small permease [K11689]
KBP50_11230: TRAP transporter large permease [K11690]
KBP50_14390: TRAP transporter large permease [K11690]
KBP50_20740: TRAP transporter large permease [K11690]
KBP50_16825: glutaminase [K01425; EC 3.5.1.2]
KBP50_03940: cytochrome ubiquinol oxidase subunit I [K00425; EC 7.1.1.7]
KBP50_16360: cytochrome ubiquinol oxidase subunit I [K00425; EC 7.1.1.7]
cydB (KBP50_03935): cytochrome d ubiquinol oxidase subunit II [K00426; EC 7.1.1.7]
KBP50_16355: cytochrome d ubiquinol oxidase subunit II [K00426; EC 7.1.1.7]
KBP50_03330: low molecular weight phosphotyrosine protein phosphatase [K25307; EC 3.1.3.48]
wecB (KBP50_19815): UDP-N-acetylglucosamine 2-epimerase (non-hydrolyzing) [K01791; EC 5.1.3.14]
flgM (KBP50_12135): flagellar biosynthesis anti-sigma factor FlgM [K02398]
